Beta oxidation of poly-unsaturated fatty acids (mitochondrial) in Mus musculus
Subsystem of MMR (Mouse-GEM), a genome-scale metabolic model of Mus musculus. It holds 22 reactions and 10 genes.

- 3-oxo-10(R)-hydroxy-octadeca-(6E,8E,12Z)-trienoate + CoA → 8(R)-hydroxy-hexadeca-(4E,6E,10Z)-trienoate + acetyl-CoA in the mitochondria. HMR_1174 (EC 2.3.1.16, 1.1.1.211), encoded by Acaa2 or Hadha or Hadhb.
- 8(R)-hydroxy-hexadeca-(4E,6E,10Z)-trienoate + O2 → 8(R)-hydroxy-hexadeca-(2E,4E,6E,10Z)-tetraenoate + H2O2 in the mitochondria. HMR_1175 (EC 1.3.3.6), encoded by Acox1 or Acox3.
- 8(R)-hydroxy-hexadeca-(2E,4E,6E,10Z)-tetraenoate + H+ + NADPH → 8(R)-hydroxy-hexadeca-(2E,6E,10Z)-trienoate + NADP+ in the mitochondria. HMR_1176 (EC 1.3.1.34), encoded by Decr1 or Decr2.
- 8(R)-hydroxy-hexadeca-(2E,6E,10Z)-trienoate + H2O → 3(S),8(R)-dihydroxy-(6E,10Z)-hexadecadienoate in the mitochondria. HMR_1177 (EC 4.2.1.17), encoded by Echs1 or Hadha.
- 3(S),8(R)-dihydroxy-(6E,10Z)-hexadecadienoate + NAD+ → 3-oxo-8(R)-hydroxy-hexadeca-(6E,10Z)-dienoate + H+ + NADH in the mitochondria. HMR_1178 (EC 1.1.1.35, 1.1.1.211), encoded by Hadh or Hadha or Hsd17b10.
- 3-oxo-8(R)-hydroxy-hexadeca-(6E,10Z)-dienoate + CoA → 6(R)-hydroxy-tetradeca-(4E,8Z)-dienoate + acetyl-CoA in the mitochondria. HMR_1179 (EC 2.3.1.16, 1.1.1.211), encoded by Acaa2 or Hadha or Hadhb.
- 6(R)-hydroxy-tetradeca-(4E,8Z)-dienoate + O2 → 6(R)-hydroxy-tetradeca-(2E,4E,8Z)-trienoate + H2O2 in the mitochondria. HMR_1180 (EC 1.3.3.6), encoded by Acox1 or Acox3.
- 6(R)-hydroxy-tetradeca-(2E,4E,8Z)-trienoate + H+ + NADPH → 6(R)-hydroxy-tetradeca-(2E,8Z)-dienoate + NADP+ in the mitochondria. HMR_1181 (EC 1.3.1.34), encoded by Decr1 or Decr2.
- 6(R)-hydroxy-tetradeca-(2E,8Z)-dienoate + H2O → 3(S),6(R)-dihydroxy-tetradec-(8Z)-enoate in the mitochondria. HMR_1182 (EC 4.2.1.17), encoded by Echs1 or Hadha.
- 3(S),6(R)-dihydroxy-tetradec-(8Z)-enoate + NAD+ → 3-oxo-6(R)-hydroxy-tetradec-8-cis-enoate + H+ + NADH in the mitochondria. HMR_1183 (EC 1.1.1.35, 1.1.1.211), encoded by Hadh or Hadha or Hsd17b10.
- 3-oxo-6(R)-hydroxy-tetradec-8-cis-enoate + CoA → 4(R)-hydroxy-dodec-(6Z)-enoate + acetyl-CoA in the mitochondria. HMR_1184 (EC 2.3.1.16, 1.1.1.211), encoded by Acaa2 or Hadha or Hadhb.
- 3-oxo-8(S)-hydroxy-hexadeca-(6E,10Z)-dienoate + CoA ⇌ 6(S)-hydroxy-tetradeca-(4E,8Z)-dienoate + acetyl-CoA in the mitochondria. HMR_1221 (EC 2.3.1.16, 1.1.1.211), encoded by Acaa2 or Hadha or Hadhb.
- 6(S)-hydroxy-tetradeca-(4E,8Z)-dienoate + O2 → 6(S)-hydroxy-tetradeca-(2E,4E,8Z)-trienoate + H2O2 in the mitochondria. HMR_1223 (EC 1.3.3.6), encoded by Acox1 or Acox3.
- 6(S)-hydroxy-tetradeca-(2E,4E,8Z)-trienoate + H+ + NADPH → 6(S)-hydroxy-tetradeca-(2E,8Z)-dienoate + NADP+ in the mitochondria. HMR_1222 (EC 1.3.1.34), encoded by Decr1 or Decr2.
- 6(S)-hydroxy-tetradeca-(2E,8Z)-dienoate + H2O → 3(S),6(S)-dihydroxy-tetradec-(8Z)-enoate in the mitochondria. HMR_1224 (EC 4.2.1.17), encoded by Echs1 or Hadha.
- 3(S),6(S)-dihydroxy-tetradec-(8Z)-enoate + NAD+ → 3-oxo-6(S)-hydroxy-tetradec-(8Z)-enoate + H+ + NADH in the mitochondria. HMR_1225 (EC 1.1.1.35, 1.1.1.211), encoded by Hadh or Hadha or Hsd17b10.
- 3-oxo-6(S)-hydroxy-tetradec-(8Z)-enoate + CoA → 4(S)-hydroxy-dodec-(6Z)-enoate + acetyl-CoA in the mitochondria. HMR_1226 (EC 2.3.1.16, 1.1.1.211), encoded by Acaa2 or Hadha or Hadhb.
- 3-oxo-10(S)-hydroxy-octadeca-(6E,8E,12Z)-trienoate + CoA → 8(S)-hydroxy-hexadeca-(4E,6E,10Z)-trienoate + acetyl-CoA in the mitochondria. HMR_1216 (EC 2.3.1.16, 1.1.1.211), encoded by Acaa2 or Hadha or Hadhb.
- 8(S)-hydroxy-hexadeca-(4E,6E,10Z)-trienoate + O2 → 8(S)-hydroxy-hexadeca-(2E,4E,6E,10Z)-tetraenoate + H2O2 in the mitochondria. HMR_1217 (EC 1.3.3.6), encoded by Acox1 or Acox3.
- 8(S)-hydroxy-hexadeca-(2E,4E,6E,10Z)-tetraenoate + H+ + NADPH → 8(S)-hydroxy-hexadeca-(2E,6E,10Z)-trienoate + NADP+ in the mitochondria. HMR_1218 (EC 1.3.1.34), encoded by Decr1 or Decr2.
- 3(S),8(S)-dihydroxy-(6E,10Z)-hexadecadienoate ⇌ 8(S)-hydroxy-hexadeca-(2E,6E,10Z)-trienoate + H2O in the mitochondria. HMR_1219 (EC 4.2.1.17), encoded by Echs1 or Hadha.
- 3(S),8(S)-dihydroxy-(6E,10Z)-hexadecadienoate + NAD+ → 3-oxo-8(S)-hydroxy-hexadeca-(6E,10Z)-dienoate + H+ + NADH in the mitochondria. HMR_1220 (EC 1.1.1.35, 1.1.1.211), encoded by Hadh or Hadha or Hsd17b10.

Genes: Acaa2, Hadha, Hadhb, Acox1, Acox3, Decr1, Decr2, Echs1, Hadh, Hsd17b10